N(7)-methylguanine-tRNA biosynthesis in Moritella yayanosii

Class: tRNA modification. Proteins placed by automatic annotation (unreviewed entries).

Member: tRNA (guanine(46)-N(7))-methyltransferase (EC 2.1.1.33). Genes: yggH (MORIYA_3384, A0A330LT15)
  guanosine(46) in tRNA + S-adenosyl-L-methionine = N(7)-methylguanosine(46) in tRNA + S-adenosyl-L-homocysteine [RHEA:42708]
